A KEGG organism pathway
Organism: Neptunomonas japonica (Prokaryotes > Bacteria > other Gammaproteobacteria > Neptunomonas)
The steps and any description are KEGG's general ones. This genome's genes are matched to them by orthology.
Only part of this genome's gene assignments is listed here.

Genes:
  pnp (NEJAP_3612): polyribonucleotide nucleotidyltransferase [K00962; EC 2.7.7.8]
  ruvC (NEJAP_2179): crossover junction endodeoxyribonuclease RuvC [K01159; EC 3.1.21.10]
  dnaB (NEJAP_0846): replicative DNA helicase [K02314; EC 5.6.2.3]
  dnaG (NEJAP_0767): DNA primase [K02316; EC 2.7.7.101]
  polA (NEJAP_3640): DNA polymerase I [K02335; EC 2.7.7.7]
  dnaE (NEJAP_0587): DNA polymerase III subunit alpha [K02337; EC 2.7.7.7]
  dnaN (NEJAP_0002): DNA polymerase III subunit beta [K02338; EC 2.7.7.7]
  holC (NEJAP_3092): DNA polymerase III subunit chi [K02339; EC 2.7.7.7]
  holA (NEJAP_0515): DNA polymerase III subunit delta [K02340; EC 2.7.7.7]
  holB (NEJAP_1359): DNA polymerase III subunit delta' [K02341; EC 2.7.7.7]
  NEJAP_0709: DNA polymerase III subunit epsilon [K02342; EC 2.7.7.7]
  NEJAP_1229: DNA polymerase III subunit epsilon [K02342; EC 2.7.7.7]
  NEJAP_1533: DNA polymerase III subunit epsilon [K02342; EC 2.7.7.7]
  NEJAP_2168: DNA polymerase III subunit epsilon [K02342; EC 2.7.7.7]
  dnaX (NEJAP_1088): DNA polymerase III subunit gamma/tau [K02343; EC 2.7.7.7]
  ssb (NEJAP_3387): single-strand DNA-binding protein [K03111]
  topB (NEJAP_1610): DNA topoisomerase III [K03169; EC 5.6.2.1]
  sbcC (NEJAP_1978): exonuclease SbcC [K03546]
  sbcD (NEJAP_1979): DNA repair protein SbcD/Mre11 [K03547]
  ruvA (NEJAP_1503): holliday junction DNA helicase RuvA [K03550]
  ruvB (NEJAP_1504): Holliday junction DNA helicase RuvB [K03551; EC 5.6.2.4]
  recA (NEJAP_0650): recombination protein RecA [K03553]
  recX (NEJAP_0651): regulatory protein [K03565]
  recD (NEJAP_1113): exodeoxyribonuclease V alpha subunit [K03581; EC 3.1.11.5]
  recB (NEJAP_1112): exodeoxyribonuclease V beta subunit [K03582; EC 3.1.11.5]
  recC (NEJAP_1111): exodeoxyribonuclease V gamma subunit [K03583; EC 3.1.11.5]
  recO (NEJAP_3017): DNA repair protein RecO (recombination protein O) [K03584]
  recF (NEJAP_0003): DNA replication and repair protein RecF [K03629]
  recN (NEJAP_0454): DNA repair protein RecN (Recombination protein N) [K03631]
  NEJAP_1290: ATP-dependent DNA helicase RecQ [K03654; EC 5.6.2.4]
  NEJAP_2395: ATP-dependent DNA helicase RecQ [K03654; EC 5.6.2.4]
  recG (NEJAP_0195): ATP-dependent DNA helicase RecG [K03655; EC 5.6.2.4]
  uvrD (NEJAP_3643): DNA helicase II/ATP-dependent DNA helicase PcrA [K03657; EC 5.6.2.4]
  priA (NEJAP_0349): primosomal protein N' [K04066; EC 5.6.2.4]
  recR (NEJAP_1090): recombination protein RecR [K06187]
  recJ (NEJAP_0487): single-stranded-DNA-specific exonuclease [K07462; EC 3.1.-.-]

The pathway described above: Homologous recombination - Neptunomonas japonica
KEGG pathway njp03440
Class: Genetic Information Processing > Replication and repair
